A KEGG organism pathway
Organism: Acutalibacter muris (Prokaryotes > Bacteria > Clostridia > Acutalibacter)
Genes are placed on KEGG's reference pathway by orthology. The organism may not use every step.

## Reactions
- Pyruvate <=> Acetyl-CoA. 2 Reduced ferredoxin + Acetyl-CoA + CO2 + 2 H+ <=> 2 Oxidized ferredoxin + Pyruvate + CoA (R01196, EC 1.2.7.1, 1.2.7.11). Catalysed by 2-oxoglutarate/2-oxoacid ferredoxin oxidoreductase subunit alpha: ADH66_06680; 2-oxoglutarate/2-oxoacid ferredoxin oxidoreductase subunit beta: ADH66_06685; pyruvate-ferredoxin/flavodoxin oxidoreductase: ADH66_08495.
- Pyruvate <=> Acetyl-CoA. Pyruvate + CoA + Oxidized flavodoxin <=> Acetyl-CoA + CO2 + Reduced flavodoxin (R10866, EC 1.2.8.1). Catalysed by pyruvate-ferredoxin/flavodoxin oxidoreductase: ADH66_08495.
- Pyruvate <=> Phosphoenolpyruvate. ATP + Pyruvate + Orthophosphate <=> AMP + Phosphoenolpyruvate + Diphosphate (R00206, EC 2.7.9.1). Catalysed by pyruvate, orthophosphate dikinase: ADH66_01435.
- Acetyl phosphate <=> Acetate. ATP + Acetate <=> ADP + Acetyl phosphate (R00315, EC 2.7.2.1). Catalysed by acetate kinase: ADH66_02710.
- Phosphoenolpyruvate => Pyruvate. ATP + Pyruvate <=> ADP + Phosphoenolpyruvate (R00200, EC 2.7.1.40). Catalysed by pyruvate kinase: ADH66_00735.
- Acetate <=> Acetyl adenylate. ATP + Acetate <=> Diphosphate + Acetyl adenylate (R00316, EC 6.2.1.1). Catalysed by acetyl-CoA synthetase: ADH66_19270.
- Acetyl adenylate <=> Acetyl-CoA. Acetyl adenylate + CoA <=> AMP + Acetyl-CoA (R00236, EC 6.2.1.1). Catalysed by acetyl-CoA synthetase: ADH66_19270.
- (S)-Malate <=> Pyruvate. (S)-Malate + NAD+ <=> Pyruvate + CO2 + NADH + H+ (R00214, EC 1.1.1.38). Catalysed by malate dehydrogenase (oxaloacetate-decarboxylating): ADH66_18750.
- Acetyl-CoA => Malonyl-CoA. ATP + Acetyl-CoA + HCO3- <=> ADP + Orthophosphate + Malonyl-CoA (R00742, EC 6.4.1.2). Catalysed by acetyl-CoA carboxylase, biotin carboxylase subunit: ADH66_00170; acetyl-CoA carboxylase carboxyl transferase subunit alpha: ADH66_00160; acetyl-CoA carboxylase carboxyl transferase subunit beta: ADH66_00165; acetyl-CoA carboxylase biotin carboxyl carrier protein: ADH66_00180.
- Acetyl-CoA => alpha-Isopropylmalate. alpha-Isopropylmalate + CoA <=> Acetyl-CoA + 3-Methyl-2-oxobutanoic acid + H2O (R01213, EC 2.3.3.13). Catalysed by 2-isopropylmalate synthase: ADH66_01600.
- Phosphoenolpyruvate => Pyruvate. Nucleoside triphosphate + Pyruvate <=> NDP + Phosphoenolpyruvate (R02320, EC 2.7.1.40). Catalysed by pyruvate kinase: ADH66_00735.
- Oxaloacetate <=> Phosphoenolpyruvate. GTP + Oxaloacetate <=> GDP + Phosphoenolpyruvate + CO2 (R00431, EC 4.1.1.32). Catalysed by phosphoenolpyruvate carboxykinase (GTP): ADH66_14485.
- Oxaloacetate <=> Phosphoenolpyruvate. ITP + Oxaloacetate <=> IDP + Phosphoenolpyruvate + CO2 (R00726, EC 4.1.1.32). Catalysed by phosphoenolpyruvate carboxykinase (GTP): ADH66_14485.
- Oxaloacetate => Pyruvate. Oxaloacetate + 2 Sodium cation <=> Pyruvate + CO2 + 2 Sodium cation (R12212, EC 7.2.4.2). Catalysed by oxaloacetate decarboxylase (Na+ extruding) subunit alpha: ADH66_02195; carboxybiotin decarboxylase: ADH66_02200.
- (S)-Malate <=> Fumarate. (S)-Malate <=> Fumarate + H2O (R01082, EC 4.2.1.2). Catalysed by fumarate hydratase subunit alpha: ADH66_11395; fumarate hydratase subunit beta: ADH66_13750.
- (S)-Lactate <=> Pyruvate. (S)-Lactate + NAD+ <=> Pyruvate + NADH + H+ (R00703, EC 1.1.1.27). Catalysed by L-lactate dehydrogenase: ADH66_13880.
- Acetaldehyde <=> Acetyl-CoA. Acetaldehyde + CoA + NAD+ <=> Acetyl-CoA + NADH + H+ (R00228, EC 1.2.1.10). Catalysed by acetaldehyde dehydrogenase / alcohol dehydrogenase: ADH66_04705.
- Ethanol <=> Acetaldehyde. Ethanol + NAD+ <=> Acetaldehyde + NADH + H+ (R00754, EC 1.1.1.1). Catalysed by acetaldehyde dehydrogenase / alcohol dehydrogenase: ADH66_04705.
- (R)-S-Lactoylglutathione => (R)-Lactate. (R)-S-Lactoylglutathione + H2O <=> Glutathione + (R)-Lactate (R01736, EC 3.1.2.6). Catalysed by hydroxyacylglutathione hydrolase: ADH66_07615, ADH66_15795.

Name of this pathway: Pyruvate metabolism - Acutalibacter muris
KEGG pathway amur00620
Class: Metabolism > Carbohydrate metabolism

## Modules complete in this genome
- Pyruvate oxidation, pyruvate => acetyl-CoA (M00307)
